Hydrogen sulfide biosynthesis in Mycolicibacterium anyangense

Class: Sulfur metabolism. Proteins placed by automatic annotation (unreviewed entries).

Sub-pathway: sulfite from sulfate
Step 1 of 3: sulfate adenylyltransferase (EC 2.7.7.4). Genes: cysD (MANY_23640, A0A6N4WA12)
  sulfate + ATP + H(+) = adenosine 5'-phosphosulfate + diphosphate [RHEA:18133]
Step 1 of 3: sulfate adenylyltransferase (EC 2.7.7.4); adenylyl-sulfate kinase (EC 2.7.1.25). Genes: cysNC (MANY_23630, A0A6N4W4Z5)
  sulfate + ATP + H(+) = adenosine 5'-phosphosulfate + diphosphate [RHEA:18133]
  adenosine 5'-phosphosulfate + ATP = 3'-phosphoadenylyl sulfate + ADP + H(+) [RHEA:24152]
